Pathway: Homologous recombination - Zootermopsis nevadensis (dampwood termite)
KEGG pathway zne03440
Organism: Zootermopsis nevadensis (dampwood termite) (Eukaryotes > Animals > Insects > other Insecta)
Genes are placed on KEGG's reference pathway by orthology. The organism may not use every step.
Class: Genetic Information Processing > Replication and repair

## Interactions and regulation (reference wiring, genes placed by orthology)
rad50 binds mre11 and 110828509 [RBBP8].
rad50 is linked to nbs (relation type not given).
110828509 [RBBP8] binds mre11.
110839403 [BRIP1] binds mus101.
110831114 [BABAM] binds 110840584 [BRE] and 110835531 [BRCC3].
110837196 [SYCP3] inhibits 110836322 [BRCA2].

## Genes
mtSSB (110834297): single-stranded DNA-binding protein, mitochondrial [K03111]
rad50 (110836742): DNA repair protein RAD50 [K10866; EC 3.6.-.-]
mre11 (110830606): double-strand break repair protein MRE11 [K10865]
nbs (110834688): nibrin [K10867]
tefu (110831099): serine-protein kinase ATM [K04728; EC 2.7.11.1]
110838645: BRCA1-associated RING domain protein 1-like isoform X1 [K10683]
110828509: uncharacterized protein LOC110828509 isoform X1 [K20773; EC 3.1.-.-]
110839403: Fanconi anemia group J protein homolog isoform X1 [K15362; EC 5.6.2.3]
mus101 (110836359): DNA topoisomerase 2-binding protein 1-B isoform X1 [K10728]
110831114: BRISC and BRCA1-A complex member 1-like [K20776]
110840584: BRISC and BRCA1-A complex member 2-like isoform X1 [K12173]
110835531: lys-63-specific deubiquitinase BRCC36-like isoform X1 [K11864; EC 3.4.19.-]
110836322: uncharacterized protein LOC110836322 isoform X1 [K08775]
110837196: synaptonemal complex protein 3-like [K19528]
RPA1 (110835820): replication protein A 70 kDa DNA-binding subunit [K07466]
RPA2 (110836080): replication protein A 32 kDa subunit [K10739]
110832858: replication protein A 14 kDa subunit-like [K10740]
spn-A (110837880): DNA repair protein RAD51 homolog 1 [K04482]
110827396: DNA repair protein RAD52 homolog isoform X1 [K10873]
110837696: DNA repair protein RAD51 homolog 3-like isoform X1 [K10870]
Rad51D (110828050): DNA repair protein RAD51 homolog 4 isoform X1 [K10871]
110831227: DNA repair protein XRCC2-like [K10879]
spn-B (110833380): DNA repair protein XRCC3 [K10880]
okr (110833208): DNA repair and recombination protein RAD54-like [K10875; EC 5.6.2.-]
110838673: DNA repair and recombination protein RAD54B-like isoform X1 [K10877; EC 5.6.2.-]
PolD1 (110838407): DNA polymerase delta catalytic subunit isoform X1 [K02327; EC 2.7.7.7]
PolD2 (110834496): DNA polymerase delta subunit 2 [K02328]
110832871: DNA polymerase delta subunit 3 isoform X1 [K03504]
Blm (110836313): Bloom syndrome protein homolog isoform X1 [K10901; EC 5.6.2.4]
Top3alpha (110830832): DNA topoisomerase 3-alpha [K03165; EC 5.6.2.1]
Top3beta (110833319): DNA topoisomerase 3-beta-1-like [K03165; EC 5.6.2.1]
mus81 (110833392): crossover junction endonuclease MUS81 [K08991; EC 3.1.22.-]
mms4 (110829016): crossover junction endonuclease EME1 [K10882; EC 3.1.22.-]
